Oxidative phosphorylation in Martelella lutilitoris

Class: Energy metabolism. Proteins placed by automatic annotation (unreviewed entries).

Member: cytochrome-c oxidase (EC 7.1.1.9). Genes: ctaD (FF124_09685, A0A5C4JR71)
  4 Fe(II)-[cytochrome c] + O2 + 8 H(+)(in) = 4 Fe(III)-[cytochrome c] + 2 H2O + 4 H(+)(out) [RHEA:11436]
